Organism: Evansella cellulosilytica DSM 2522. Proteins placed by automatic annotation (unreviewed entries).

Sub-pathway: sirohydrochlorin from precorrin-2
Step 1 of 1: precorrin-2 dehydrogenase (EC 1.3.1.76). Genes: Bcell_0878 (E6U1A7)
  precorrin-2 + NAD(+) = sirohydrochlorin + NADH + 2 H(+) [RHEA:15613]

Pathway: siroheme biosynthesis (porphyrin-containing compound metabolism) in Evansella cellulosilytica DSM 2522.
